Cell wall organisation > cutin and suberin > cuticular lipid formation > omega-hydroxy fatty acyl dehydrogenase (HOTHEAD)
Glycine max, MapMan bin assignment (MapMan store resource 533)

Identifier: 21.9.1.4
Parent bin: Cell wall organisation > cutin and suberin > cuticular lipid formation

Genes assigned to this bin (3):
- LOC100779461 (protein HOTHEAD)
- LOC100784433 (protein HOTHEAD)
- LOC100818122 (protein HOTHEAD)
